# Protein translocation > mitochondrion > inner mitochondrion membrane TIM22 insertion system

Organism: Chlamydomonas reinhardtii
Source: MapMan bin assignment (PLAZA 5.0)

Protein translocation > mitochondrion > inner mitochondrion membrane TIM22 insertion system > component Tim22 (1):
- CHLRE_01g021050v5 (uncharacterized protein)

Protein translocation > mitochondrion > inner mitochondrion membrane TIM22 insertion system > component Tim9 (1):
- CHLRE_01g033400v5 (uncharacterized protein)

Protein translocation > mitochondrion > inner mitochondrion membrane TIM22 insertion system > component Tim10 (1):
CHLRE_12g514900v5

Protein translocation > mitochondrion > inner mitochondrion membrane TIM22 insertion system > component Tim13 (1):
CHLRE_16g650800v5

Identifier: 23.2.4
Parent bin: Protein translocation > mitochondrion
Child terms with annotated genes: Protein translocation > mitochondrion > inner mitochondrion membrane TIM22 insertion system > component Tim22 (1); Protein translocation > mitochondrion > inner mitochondrion membrane TIM22 insertion system > component Tim9 (1); Protein translocation > mitochondrion > inner mitochondrion membrane TIM22 insertion system > component Tim10 (1); Protein translocation > mitochondrion > inner mitochondrion membrane TIM22 insertion system > component Tim13 (1)
